One subsystem of 16bestgem Dictyota dichotoma MALE, a genome-scale metabolic model of Dictyota dichotoma: 9 reactions and 57 genes.

1. 2-Phospho-D-glycerate hydro-lyase
   2-phospho-D-glycerate <=> phosphoenolpyruvate + H2O  (cytosol)
   Genes: (D_dichotoma_M_contig3076_10634_1) or (D_dichotoma_M_contig65_17428_1) or (D_dichotoma_M_contig259_8925_1) or (D_dichotoma_M_contig2030_6477_1)

2. PEP carboxylase
   phosphoenolpyruvate + hydrogencarbonate => phosphate + oxaloacetate  (cytosol)
   Genes: (D_dichotoma_M_contig1410_3048_1) or (D_dichotoma_M_contig763_18481_1)

3. ATP:pyruvate O2-phosphotransferase
   H+ + phosphoenolpyruvate + ADP => pyruvate + ATP  (cytosol)
   Genes: (D_dichotoma_M_contig259_8924_1) or (D_dichotoma_M_contig1367_2730_1) or (D_dichotoma_M_contig100_86_1) or (D_dichotoma_M_contig412_13454_1) or (D_dichotoma_M_contig2034_6498_1)

4. Pyruvate:carbon-dioxide ligase (ADP-forming)
   pyruvate + hydrogencarbonate + ATP => H+ + oxaloacetate + ADP + phosphate  (cytosol)
   Genes: (D_dichotoma_M_contig1528_3749_1) or (D_dichotoma_M_contig97_20380_1)

5. 2-Phospho-D-glycerate 2,3-phosphomutase
   2-phospho-D-glycerate <=> 3-phospho-D-glycerate  (cytosol)
   Genes: (D_dichotoma_M_contig277_9538_1) or (D_dichotoma_M_contig2072_6666_1) or (D_dichotoma_M_contig3_10387_1) or (D_dichotoma_M_contig102_259_1) or (D_dichotoma_M_contig408_13356_1) or (D_dichotoma_M_contig21_6850_1) or (D_dichotoma_M_contig708_17983_1) or (D_dichotoma_M_contig3658_12277_1) or (D_dichotoma_M_contig93_20045_1 and D_dichotoma_M_contig277_9538_1)

6. 1,6-Diphosphofructose aldolase
   β-D-fructofuranose 1,6-bisphosphate <=> D-glyceraldehyde 3-phosphate + glycerone phosphate  (cytosol)
   Genes: (D_dichotoma_M_contig313_10818_1) or (D_dichotoma_M_contig794_18764_1) or (D_dichotoma_M_contig898_19731_1) or (D_dichotoma_M_contig3791_12600_1) or (D_dichotoma_M_contig1143_1202_1) or (D_dichotoma_M_contig14_2954_1) or (D_dichotoma_M_contig688_17747_1) or (D_dichotoma_M_contig834_19155_1 and D_dichotoma_M_contig834_19154_1) or (D_dichotoma_M_contig1105_922_1) or (D_dichotoma_M_contig834_19155_1 and D_dichotoma_M_contig834_19154_1 and D_dichotoma_M_contig1105_922_1) or (D_dichotoma_M_contig54_16003_1) or (D_dichotoma_M_contig14_2954_1 and D_dichotoma_M_contig1139_1165_1) or (D_dichotoma_M_contig19_5760_1 and D_dichotoma_M_contig19_5761_1)

7. D-Glyceraldehyde-3-phosphate ketol-isomerase
   D-glyceraldehyde 3-phosphate <=> glycerone phosphate  (cytosol)
   Genes: (D_dichotoma_M_contig430_13886_1) or (D_dichotoma_M_contig1925_5891_1) or (D_dichotoma_M_contig417_13582_1 and D_dichotoma_M_contig1203_1650_1) or (D_dichotoma_M_contig1203_1650_1) or (D_dichotoma_M_contig417_13582_1) or (D_dichotoma_M_contig159_4091_1)

8. beta-D-Glucose 6-phosphate ketol-isomerase
   α-D-glucose 6-phosphate <=> β-D-fructofuranose 6-phosphate  (cytosol)
   Genes: (D_dichotoma_M_contig1799_5246_1) or (D_dichotoma_M_contig173_4937_1) or (D_dichotoma_M_contig144_3215_1) or (D_dichotoma_M_contig1799_5246_1 and D_dichotoma_M_contig173_4937_1) or (D_dichotoma_M_contig819_19005_1)

9. Carbonic acid hydro-lyase
   hydrogencarbonate + H+ <=> CO2 + H2O  (cytosol)
   Genes: (D_dichotoma_M_contig2437_8355_1) or (D_dichotoma_M_contig14_2962_1 and D_dichotoma_M_contig2472_8486_1 and D_dichotoma_M_contig3194_11015_1 and D_dichotoma_M_contig2472_8487_1 and D_dichotoma_M_contig3194_11014_1 and D_dichotoma_M_contig559_16304_1 and D_dichotoma_M_contig754_18390_1) or (D_dichotoma_M_contig138_2807_1 and D_dichotoma_M_contig501_15328_1) or (D_dichotoma_M_contig14_2962_1 and D_dichotoma_M_contig2472_8486_1 and D_dichotoma_M_contig3194_11015_1 and D_dichotoma_M_contig2472_8487_1 and D_dichotoma_M_contig3194_11014_1 and D_dichotoma_M_contig754_18390_1) or (D_dichotoma_M_contig501_15328_1) or (D_dichotoma_M_contig559_16304_1) or (D_dichotoma_M_contig2301_7790_1) or (D_dichotoma_M_contig138_2807_1) or (D_dichotoma_M_contig767_18521_1)

Genes: D_dichotoma_M_contig3076_10634_1, D_dichotoma_M_contig65_17428_1, D_dichotoma_M_contig259_8925_1, D_dichotoma_M_contig2030_6477_1, D_dichotoma_M_contig277_9538_1, D_dichotoma_M_contig2072_6666_1, D_dichotoma_M_contig3_10387_1, D_dichotoma_M_contig102_259_1, D_dichotoma_M_contig408_13356_1, D_dichotoma_M_contig21_6850_1, D_dichotoma_M_contig708_17983_1, D_dichotoma_M_contig3658_12277_1, D_dichotoma_M_contig93_20045_1, D_dichotoma_M_contig313_10818_1, D_dichotoma_M_contig794_18764_1, D_dichotoma_M_contig898_19731_1, D_dichotoma_M_contig3791_12600_1, D_dichotoma_M_contig1143_1202_1, D_dichotoma_M_contig14_2954_1, D_dichotoma_M_contig688_17747_1, D_dichotoma_M_contig834_19155_1, D_dichotoma_M_contig834_19154_1, D_dichotoma_M_contig1105_922_1, D_dichotoma_M_contig54_16003_1, D_dichotoma_M_contig1139_1165_1, D_dichotoma_M_contig19_5760_1, D_dichotoma_M_contig19_5761_1, D_dichotoma_M_contig1410_3048_1, D_dichotoma_M_contig763_18481_1, D_dichotoma_M_contig259_8924_1, D_dichotoma_M_contig1367_2730_1, D_dichotoma_M_contig100_86_1, D_dichotoma_M_contig412_13454_1, D_dichotoma_M_contig2034_6498_1, D_dichotoma_M_contig1799_5246_1, D_dichotoma_M_contig173_4937_1, D_dichotoma_M_contig144_3215_1, D_dichotoma_M_contig819_19005_1, D_dichotoma_M_contig1528_3749_1, D_dichotoma_M_contig97_20380_1, D_dichotoma_M_contig2437_8355_1, D_dichotoma_M_contig14_2962_1, D_dichotoma_M_contig2472_8486_1, D_dichotoma_M_contig3194_11015_1, D_dichotoma_M_contig2472_8487_1, D_dichotoma_M_contig3194_11014_1, D_dichotoma_M_contig559_16304_1, D_dichotoma_M_contig754_18390_1, D_dichotoma_M_contig138_2807_1, D_dichotoma_M_contig501_15328_1, D_dichotoma_M_contig2301_7790_1, D_dichotoma_M_contig767_18521_1, D_dichotoma_M_contig430_13886_1, D_dichotoma_M_contig1925_5891_1, D_dichotoma_M_contig417_13582_1, D_dichotoma_M_contig1203_1650_1, D_dichotoma_M_contig159_4091_1

Subsystem: gluconeogenesis II (Methanobacterium thermoautotrophicum)